A KEGG organism pathway
Organism: Agromyces badenianii (Prokaryotes > Bacteria > Actinomycetota > Agromyces)
Projected from a reference pathway through KEGG orthologs, so not all of it need apply to this organism.
Only part of this genome's gene assignments is listed here.

## Reactions
  2-Oxo-3-hydroxy-4-phosphobutanoate <=> O-Phospho-4-hydroxy-L-threonine. O-Phospho-4-hydroxy-L-threonine + 2-Oxoglutarate <=> 2-Oxo-3-hydroxy-4-phosphobutanoate + L-Glutamate (R05085, EC 2.6.1.52). Catalysed by phosphoserine aminotransferase: DCE93_03185.
  D-Ribose 5-phosphate + D-Glyceraldehyde 3-phosphate + L-Glutamine => Pyridoxal phosphate. D-Ribose 5-phosphate + D-Glyceraldehyde 3-phosphate + L-Glutamine <=> Pyridoxal phosphate + L-Glutamate + 3 H2O + Orthophosphate (R10089, EC 4.3.3.6). Catalysed by pyridoxal 5'-phosphate synthase pdxS subunit: DCE93_08290; pyridoxal 5'-phosphate synthase pdxT subunit: DCE93_08285.
  O-Phospho-4-hydroxy-L-threonine => 4-Hydroxy-L-threonine. O-Phospho-4-hydroxy-L-threonine + H2O <=> 4-Hydroxy-L-threonine + Orthophosphate (R05086, EC 4.2.3.1). Catalysed by threonine synthase: DCE93_04745.
  Pyridoxal => Pyridoxal phosphate. ATP + Pyridoxal <=> ADP + Pyridoxal phosphate (R00174, EC 2.7.1.35). Catalysed by pyridoxine kinase: DCE93_08300.
  Pyridoxine => Pyridoxine phosphate. ATP + Pyridoxine <=> ADP + Pyridoxine phosphate (R01909, EC 2.7.1.35). Catalysed by pyridoxine kinase: DCE93_08300.
  Pyridoxamine => Pyridoxamine phosphate. ATP + Pyridoxamine <=> ADP + Pyridoxamine phosphate (R02493, EC 2.7.1.35). Catalysed by pyridoxine kinase: DCE93_08300.

The pathway described above: Vitamin B6 metabolism - Agromyces badenianii
KEGG pathway agm00750
Class: Metabolism > Metabolism of cofactors and vitamins

## Modules complete in this genome
  Pyridoxal phosphate biosynthesis, R5P + glyceraldehyde-3P + glutamine => pyridoxal-P (M00916)
